MapMan bin: Photosynthesis > photophosphorylation > chlororespiration > NADH dehydrogenase-like (NDH) complex > membrane subcomplex M > component NdhA
Species: Daucus carota
Database: MapMan bin assignment (PLAZA 5.0)
Identifier: 1.1.8.1.1.1
Parent bin: Photosynthesis > photophosphorylation > chlororespiration > NADH dehydrogenase-like (NDH) complex > membrane subcomplex M

Genes assigned to this bin (1):
- DCAR_032541
